One subsystem of EMBL GEMs Paenisporosarcina indica PN2, a genome-scale metabolic model of Paenisporosarcina indica PN2: 14 reactions and 13 genes.
The model file names no subsystems; reactions are grouped by the subsystem or pathway that their identifiers have in BiGG, VMH, KEGG or MetaCyc, so a group may be only a fragment of its pathway.

1. Glycerol-3-phosphate dehydrogenase (ubiquinone-8)
   Glycerol 3-phosphate + Ubiquinone-8 → Dihydroxyacetone phosphate + Ubiquinol-8  (cytosol)
   Genes: WP_075617600.1

2. Glycerol-3-phosphate dehydrogenase (menaquinone-8)
   Glycerol 3-phosphate + Menaquinone 8 → Dihydroxyacetone phosphate + Menaquinol 8  (cytosol)
   Genes: WP_075617600.1

3. Glucose dehydrogenase (ubiquinone-8 as acceptor)
   Ubiquinone-8 [cytosol] + D-Glucose [extracellular space] + H2O [extracellular space] → Ubiquinol-8 [cytosol] + D-Gluconate [extracellular space] + H+ [extracellular space]
   Genes: WP_084544068.1

4. Glucose dehydrogenase (ubiquinone-8 as acceptor) (periplasm)
   Ubiquinone-8 [cytosol] + D-Glucose [periplasm] + H2O [periplasm] → Ubiquinol-8 [cytosol] + D-Gluconate [periplasm] + H+ [periplasm]
   Genes: WP_084544068.1

5. L-Lactate dehydrogenase (ubiquinone), EC 1.1.2.3
   L-Lactate + Ubiquinone-8 → Pyruvate + Ubiquinol-8  (cytosol)
   Genes: WP_075618899.1 and WP_075618900.1 and WP_075618901.1

6. L-Lactate dehydrogenase (menaquinone), EC 1.1.2.3
   L-Lactate + Menaquinone 8 → Menaquinol 8 + Pyruvate  (cytosol)
   Genes: WP_075618899.1 and WP_075618900.1 and WP_075618901.1

7. NADH dehydrogenase (menaquinone-8 & 0 protons)
   H+ + Menaquinone 8 + NADH → Menaquinol 8 + NAD+  (cytosol)
   Genes: WP_075619939.1

8. NADPH Quinone Reductase (Ubiquinone-8)
   H+ + NADPH + Ubiquinone-8 → NADP+ + Ubiquinol-8  (cytosol)
   Genes: WP_075619182.1

9. NADPH Quinone Reductase (Menaquinone-8)
   H+ + Menaquinone 8 + NADPH → Menaquinol 8 + NADP+  (cytosol)
   Genes: WP_075619939.1

10. NAD transhydrogenase, EC 1.6.1.3
   NAD+ + NADPH → NADH + NADP+  (cytosol)
   Genes: WP_075620111.1

11. QRr
   H+ + NADPH + Ubiquinone → NADP+ + Ubiquinol  (cytosol)
   Genes: WP_075618527.1

12. Thioredoxin reductase (NADPH), EC 1.8.1.9
   H+ + NADPH + Oxidized thioredoxin → NADP+ + Reduced thioredoxin  (cytosol)
   Genes: WP_075617657.1 or WP_075618715.1 or WP_075619780.1 or WP_075619844.1

13. Dimethyl sulfoxide reductase (Demethylmenaquinol 8)
   2-Demethylmenaquinol 8 [cytosol] + Dimethyl sulfoxide [extracellular space] → 2-Demethylmenaquinone 8 [cytosol] + Dimethyl sulfide [extracellular space] + H2O [extracellular space]

14. Glycerol-3-phosphate dehydrogenase (demethylmenaquinone-8), EC 1.1.99.5
   2-Demethylmenaquinone 8 + Glycerol 3-phosphate → 2-Demethylmenaquinol 8 + Dihydroxyacetone phosphate  (cytosol)
   Genes: WP_075617600.1

Genes: WP_075617600.1, WP_084544068.1, WP_075618899.1, WP_075618900.1, WP_075618901.1, WP_075619939.1, WP_075619182.1, WP_075620111.1, WP_075618527.1, WP_075617657.1, WP_075618715.1, WP_075619780.1, WP_075619844.1

Subsystem: Oxidative Phosphorylation